# Cell wall organisation > callose > callose synthase

Organism: Beta vulgaris
Source: MapMan bin assignment (PLAZA 5.0)

Genes assigned to this bin (8):
EL10Ac6g15312 EL10Ac4g08468 EL10Ac4g10332 EL10Ac4g10331 EL10Ac7g18059 EL10Ac9g22852 EL10Ac8g20382 EL10Ac4g08560

Identifier: 21.7.1
Parent bin: Cell wall organisation > callose
